Phospholipid metabolism in Cytobacillus praedii

Class: Lipid metabolism. Proteins placed by automatic annotation (unreviewed entries).

Member: acyl phosphate:glycerol-3-phosphate acyltransferase (EC 2.3.1.275). Genes: plsY (E0Y62_21275, A0A4R1AR23), plsY (E0Y62_26015, A0A4R1AUJ1), plsY (E0Y62_14055, A0A4R1AZL6), plsY (E0Y62_15600, A0A4R1B0J5)
  an acyl phosphate + sn-glycerol 3-phosphate = a 1-acyl-sn-glycero-3-phosphate + phosphate [RHEA:34075]
Member: phosphate acyltransferase (EC 2.3.1.274). Genes: plsX (E0Y62_01960, A0A4R1B4K0)
  a fatty acyl-[ACP] + phosphate = an acyl phosphate + holo-[ACP] [RHEA:42292]
